Histidine metabolism - Eubacterium limosum
KEGG pathway elim00340
Organism: Eubacterium limosum (Prokaryotes > Bacteria > Clostridia > Eubacterium)
Derived from the reference map by orthology, which does not show that the pathway is active here.
Class: Metabolism > Amino acid metabolism

Histidine biosynthesis, PRPP => histidine (module M00026, complete in this genome):
Step 1: 5-Phospho-alpha-D-ribose 1-diphosphate <=> 1-(5-Phospho-D-ribosyl)-ATP. 1-(5-Phospho-D-ribosyl)-ATP + Diphosphate <=> ATP + 5-Phospho-alpha-D-ribose 1-diphosphate (R01071, EC 2.4.2.17). Catalysed by ATP phosphoribosyltransferase: B2M23_04795; ATP phosphoribosyltransferase regulatory subunit: B2M23_04800.
Step 2: 1-(5-Phospho-D-ribosyl)-ATP => Phosphoribosyl-AMP. 1-(5-Phospho-D-ribosyl)-ATP + H2O <=> Phosphoribosyl-AMP + Diphosphate (R04035, EC 3.6.1.31). Catalysed by phosphoribosyl-AMP cyclohydrolase / phosphoribosyl-ATP pyrophosphohydrolase: B2M23_04760.
Step 3: Phosphoribosyl-AMP => 5-(5-Phospho-D-ribosylaminoformimino)-1-(5-phosphoribosyl)-imidazole-4-carboxamide. Phosphoribosyl-AMP + H2O <=> 5-(5-Phospho-D-ribosylaminoformimino)-1-(5-phosphoribosyl)-imidazole-4-carboxamide (R04037, EC 3.5.4.19). Catalysed by phosphoribosyl-AMP cyclohydrolase / phosphoribosyl-ATP pyrophosphohydrolase: B2M23_04760.
Step 4: 5-(5-Phospho-D-ribosylaminoformimino)-1-(5-phosphoribosyl)-imidazole-4-carboxamide <=> N-(5'-Phospho-D-1'-ribulosylformimino)-5-amino-1-(5''-phospho-D-ribosyl)-4-imidazolecarboxamide (R04640, EC 5.3.1.16). Catalysed by phosphoribosylformimino-5-aminoimidazole carboxamide ribotide isomerase: B2M23_04770.
Step 5: N-(5'-Phospho-D-1'-ribulosylformimino)-5-amino-1-(5''-phospho-D-ribosyl)-4-imidazolecarboxamide => D-erythro-1-(Imidazol-4-yl)glycerol 3-phosphate. N-(5'-Phospho-D-1'-ribulosylformimino)-5-amino-1-(5''-phospho-D-ribosyl)-4-imidazolecarboxamide + L-Glutamine <=> D-erythro-1-(Imidazol-4-yl)glycerol 3-phosphate + 1-(5'-Phosphoribosyl)-5-amino-4-imidazolecarboxamide + L-Glutamate (R04558, EC 4.3.2.10). Catalysed by imidazole glycerol-phosphate synthase subunit HisF: B2M23_04765; imidazole glycerol-phosphate synthase subunit HisH: B2M23_04775.
Step 6: D-erythro-1-(Imidazol-4-yl)glycerol 3-phosphate => 3-(Imidazol-4-yl)-2-oxopropyl phosphate. D-erythro-1-(Imidazol-4-yl)glycerol 3-phosphate <=> 3-(Imidazol-4-yl)-2-oxopropyl phosphate + H2O (R03457, EC 4.2.1.19). Catalysed by imidazoleglycerol-phosphate dehydratase: B2M23_04780.
Step 7: 3-(Imidazol-4-yl)-2-oxopropyl phosphate <=> L-Histidinol phosphate. L-Histidinol phosphate + 2-Oxoglutarate <=> 3-(Imidazol-4-yl)-2-oxopropyl phosphate + L-Glutamate (R03243, EC 2.6.1.9). Catalysed by histidinol-phosphate aminotransferase: B2M23_04785.
Step 8: L-Histidinol phosphate => L-Histidinol. L-Histidinol phosphate + H2O <=> L-Histidinol + Orthophosphate (R03013, EC 3.1.3.15). Catalysed by histidinol-phosphatase (PHP family): B2M23_10890, B2M23_15645.
Step 9: L-Histidinol => L-Histidinal. L-Histidinol + NAD+ <=> L-Histidinal + NADH + H+ (R03012, EC 1.1.1.23). Catalysed by histidinol dehydrogenase: B2M23_04790.
Step 10: L-Histidinal => L-Histidine. L-Histidinal + H2O + NAD+ <=> L-Histidine + NADH + H+ (R01163, EC 1.1.1.23). Catalysed by histidinol dehydrogenase: B2M23_04790.

Modules complete in this genome:
- Histidine biosynthesis, PRPP => histidine (M00026)
